Hexose metabolism in Asticcacaulis excentricus CB 48

Class: Carbohydrate metabolism. Proteins placed by automatic annotation (unreviewed entries).

Member: aldose 1-epimerase (EC 5.1.3.3). Genes: Astex_1741 (E8RRG2), Astex_3294 (E8RTV7)
  alpha-D-glucose = beta-D-glucose [RHEA:10264]
